Organism: Mus musculus (translated from human by orthology)
Evidence: text mining, prediction, high-throughput screens or automatic expansion of pathway diagrams; not curated as such by hand

Text-mined or predicted regulation:
- Transcription factors without a cited paper, each regulates transcription of [this gene product]: Ctcf, Egr1, Fos, Stat1, Tfap2c, Vdr, Znf263 [PAZAR, DoRothEA confidence D]; Ehf [ReMap, DoRothEA confidence D]; Spi1 [ENCODE-proximal]

Target: Zbtb47
Identifier: E9PZ11